Purine metabolism - Fructilactobacillus fructivorans
KEGG pathway lfv00230
Organism: Fructilactobacillus fructivorans (Prokaryotes > Bacteria > Bacilli > Fructilactobacillus)
Projected from a reference pathway through KEGG orthologs, so not all of it need apply to this organism.
Class: Metabolism > Nucleotide metabolism

[Guanine ribonucleotide biosynthesis, IMP => GDP,GTP (module M00050, partly present)]
(1) IMP => Xanthosine 5'-phosphate. IMP + NAD+ + H2O <=> Xanthosine 5'-phosphate + NADH + H+ (R01130, EC 1.1.1.205). Catalysed by IMP dehydrogenase: LF543_00585.
(2) Xanthosine 5'-phosphate => GMP. ATP + Xanthosine 5'-phosphate + Ammonia <=> AMP + Diphosphate + GMP (R01230, EC 6.3.5.2). Catalysed by GMP synthase (glutamine-hydrolysing): guaA (LF543_00580). Alternatively: ATP + Xanthosine 5'-phosphate + L-Glutamine + H2O <=> AMP + Diphosphate + GMP + L-Glutamate (R01231, EC 6.3.5.2). Catalysed by GMP synthase (glutamine-hydrolysing): guaA.
(3) GMP <=> GDP. ATP + GMP <=> ADP + GDP (R00332, EC 2.7.4.8). Catalysed by guanylate kinase: LF543_01615, LF543_03080.
(4) GDP <=> GTP. Reaction R00330. No gene is listed for this step.

[Adenine ribonucleotide biosynthesis, IMP => ADP,ATP (module M00049, partly present)]
(1) IMP => N6-(1,2-Dicarboxyethyl)-AMP. GTP + IMP + L-Aspartate <=> GDP + Orthophosphate + N6-(1,2-Dicarboxyethyl)-AMP (R01135, EC 6.3.4.4). Catalysed by adenylosuccinate synthase: LF543_01270.
(2) N6-(1,2-Dicarboxyethyl)-AMP => AMP. N6-(1,2-Dicarboxyethyl)-AMP <=> Fumarate + AMP (R01083, EC 4.3.2.2). Catalysed by adenylosuccinate lyase: purB (LF543_01275).
(3) AMP <=> ADP. ATP + AMP <=> 2 ADP (R00127, EC 2.7.4.3). Catalysed by adenylate kinase: LF543_02000.
(4) ADP <=> ATP. Reaction R00331. No gene is listed for this step.

[Further reactions]
Aminoimidazole ribotide => 5-Carboxyamino-1-(5-phospho-D-ribosyl)imidazole. ATP + Aminoimidazole ribotide + HCO3- <=> ADP + Orthophosphate + 5-Carboxyamino-1-(5-phospho-D-ribosyl)imidazole (R07404, EC 6.3.4.18). Catalysed by 5-(carboxyamino)imidazole ribonucleotide synthase: LF543_02080.
1-(5'-Phosphoribosyl)-5-amino-4-(N-succinocarboxamide)-imidazole <=> 1-(5'-Phosphoribosyl)-5-amino-4-imidazolecarboxamide. 1-(5'-Phosphoribosyl)-5-amino-4-(N-succinocarboxamide)-imidazole <=> Fumarate + 1-(5'-Phosphoribosyl)-5-amino-4-imidazolecarboxamide (R04559, EC 4.3.2.2). Catalysed by adenylosuccinate lyase: purB.
IMP => Inosine. IMP + H2O <=> Inosine + Orthophosphate (R01126, EC 3.1.3.5). Catalysed by 5'-nucleotidase: LF543_01335.
AMP => Adenosine. AMP + H2O <=> Adenosine + Orthophosphate (R00183, EC 3.1.3.5). Catalysed by 5'-nucleotidase: LF543_01335.
GMP => Guanosine. GMP + H2O <=> Guanosine + Orthophosphate (R01227, EC 3.1.3.5). Catalysed by 5'-nucleotidase: LF543_01335.
D-Ribose 5-phosphate => 5-Phospho-alpha-D-ribose 1-diphosphate. ATP + D-Ribose 5-phosphate <=> AMP + 5-Phospho-alpha-D-ribose 1-diphosphate (R01049, EC 2.7.6.1). Catalysed by ribose-phosphate pyrophosphokinase: prs (LF543_04150), LF543_05770.
1-(5'-Phosphoribosyl)-5-amino-4-imidazolecarboxamide <=> 5-Amino-4-imidazolecarboxyamide. 1-(5'-Phosphoribosyl)-5-amino-4-imidazolecarboxamide + Diphosphate <=> 5-Amino-4-imidazolecarboxyamide + 5-Phospho-alpha-D-ribose 1-diphosphate (R04378, EC 2.4.2.7). Catalysed by adenine phosphoribosyltransferase: LF543_03985.
Adenine => Hypoxanthine. Adenine + H2O <=> Hypoxanthine + Ammonia (R01244, EC 3.5.4.2). Catalysed by adenine deaminase: ade (LF543_05300).
Hypoxanthine => IMP. IMP + Diphosphate <=> Hypoxanthine + 5-Phospho-alpha-D-ribose 1-diphosphate (R01132, EC 2.4.2.8). Catalysed by hypoxanthine phosphoribosyltransferase: hpt (LF543_05645).
dAMP <=> dADP. ATP + dAMP <=> ADP + dADP (R01547, EC 2.7.4.3). Catalysed by adenylate kinase: LF543_02000.
dAMP <=> Deoxyadenosine. dAMP + H2O <=> Deoxyadenosine + Orthophosphate (R02088, EC 3.1.3.5). Catalysed by 5'-nucleotidase: LF543_01335.
AMP <=> Adenine. AMP + Diphosphate <=> Adenine + 5-Phospho-alpha-D-ribose 1-diphosphate (R00190, EC 2.4.2.7). Catalysed by adenine phosphoribosyltransferase: LF543_03985.
Xanthine => Xanthosine 5'-phosphate. Xanthosine 5'-phosphate + Diphosphate <=> Xanthine + 5-Phospho-alpha-D-ribose 1-diphosphate (R02142, EC 2.4.2.22, 2.4.2.8). Catalysed by hypoxanthine phosphoribosyltransferase: hpt; xanthine phosphoribosyltransferase: LF543_01860.
Xanthosine 5'-phosphate => Xanthosine. Xanthosine 5'-phosphate + H2O <=> Xanthosine + Orthophosphate (R02719, EC 3.1.3.5). Catalysed by 5'-nucleotidase: LF543_01335.
Carbamoyl phosphate => HCO3- + Ammonia. ATP + Ammonia + HCO3- <=> ADP + Carbamoyl phosphate + H2O (R00150, EC 2.7.2.2). Catalysed by carbamate kinase: arcC (LF543_00155).
ADP => dADP. dADP + Thioredoxin disulfide + H2O <=> Thioredoxin + ADP (R02017, EC 1.17.4.1). Catalysed by ribonucleoside-diphosphate reductase alpha chain: nrdE (LF543_05410); ribonucleoside-diphosphate reductase beta chain: nrdF (LF543_05415).
P1,P4-Bis(5'-adenosyl)tetraphosphate => ATP. P1,P4-Bis(5'-adenosyl)tetraphosphate + H2O <=> ATP + AMP (R00184, EC 3.6.1.17). Catalysed by bis(5'-nucleosidyl)-tetraphosphatase: LF543_01610.
GMP => IMP. IMP + Ammonia + NADP+ <=> GMP + NADPH + H+ (R01134, EC 1.7.1.7). Catalysed by GMP reductase: LF543_00035.
Guanine => GMP. GMP + Diphosphate <=> Guanine + 5-Phospho-alpha-D-ribose 1-diphosphate (R01229, EC 2.4.2.22, 2.4.2.8). Catalysed by hypoxanthine phosphoribosyltransferase: hpt; xanthine phosphoribosyltransferase: LF543_01860.
GDP => dGDP. dGDP + Thioredoxin disulfide + H2O <=> GDP + Thioredoxin (R02019, EC 1.17.4.1). Catalysed by ribonucleoside-diphosphate reductase alpha chain: nrdE; ribonucleoside-diphosphate reductase beta chain: nrdF.
dGTP => dGMP. dGTP + H2O <=> dGMP + Diphosphate (R01855, EC 3.6.1.-). Catalysed by XTP/dITP diphosphohydrolase: LF543_04570.
dGMP <=> Deoxyguanosine. dGMP + H2O <=> Deoxyguanosine + Orthophosphate (R01968, EC 3.1.3.5). Catalysed by 5'-nucleotidase: LF543_01335.
dGMP <=> dGDP. ATP + dGMP <=> ADP + dGDP (R02090, EC 2.7.4.8). Catalysed by guanylate kinase: LF543_01615, LF543_03080.
N6-Succino-2-amino-2'-deoxyadenylate => dZMP. N6-Succino-2-amino-2'-deoxyadenylate <=> dZMP + Fumarate (R12851, EC 4.3.2.2). Catalysed by adenylosuccinate lyase: purB.
dZMP => dZDP. dZMP + ATP <=> dZDP + ADP (R12852, EC 2.7.4.8). Catalysed by guanylate kinase: LF543_01615, LF543_03080.
GTP => Guanosine 3'-diphosphate 5'-triphosphate. ATP + GTP <=> AMP + Guanosine 3'-diphosphate 5'-triphosphate (R00429, EC 2.7.6.5). Catalysed by GTP diphosphokinase / guanosine-3',5'-bis(diphosphate) 3'-diphosphatase: LF543_03685; GTP pyrophosphokinase: LF543_04325.
Guanosine 3'-diphosphate 5'-triphosphate <=> Guanosine 3',5'-bis(diphosphate). Guanosine 3'-diphosphate 5'-triphosphate + H2O <=> Guanosine 3',5'-bis(diphosphate) + Orthophosphate (R03409, EC 3.6.1.11, 3.6.1.40). Catalysed by exopolyphosphatase / guanosine-5'-triphosphate,3'-diphosphate pyrophosphatase: LF543_05840.
Guanosine 3',5'-bis(diphosphate) <=> GDP. Guanosine 3',5'-bis(diphosphate) + H2O <=> GDP + Diphosphate (R00336, EC 3.1.7.2). Catalysed by GTP diphosphokinase / guanosine-3',5'-bis(diphosphate) 3'-diphosphatase: LF543_03685.
GTP => P1,P4-Bis(5'-guanosyl) tetraphosphate. P1,P4-Bis(5'-guanosyl) tetraphosphate + H2O <=> GTP + GMP (R01232, EC 3.6.1.17). Catalysed by bis(5'-nucleosidyl)-tetraphosphatase: LF543_01610.
ITP => IMP. ITP + H2O <=> IMP + Diphosphate (R00720, EC 3.6.1.66). Catalysed by XTP/dITP diphosphohydrolase: LF543_04570.
ADP-ribose => D-Ribose 5-phosphate. ADP-ribose + H2O <=> AMP + D-Ribose 5-phosphate (R01054, EC 3.6.1.13, 3.6.1.-). Catalysed by ADP-ribose diphosphatase: LF543_04195.
alpha-D-Ribose 1-phosphate <=> D-Ribose 5-phosphate (R01057, EC 5.4.2.2). Catalysed by phosphoglucomutase: LF543_01040.
P1,P4-Bis(5'-xanthosyl) tetraphosphate => XTP. P1,P4-Bis(5'-xanthosyl) tetraphosphate + H2O <=> XTP + Xanthosine 5'-phosphate (R02805, EC 3.6.1.17). Catalysed by bis(5'-nucleosidyl)-tetraphosphatase: LF543_01610.
XTP => Xanthosine 5'-phosphate. XTP + H2O <=> Xanthosine 5'-phosphate + Diphosphate (R02720, EC 3.6.1.66). Catalysed by XTP/dITP diphosphohydrolase: LF543_04570.
dITP => 2'-Deoxyinosine 5'-phosphate. dITP + H2O <=> 2'-Deoxyinosine 5'-phosphate + Diphosphate (R03531, EC 3.6.1.66). Catalysed by XTP/dITP diphosphohydrolase: LF543_04570.
2',3'-Cyclic AMP => 3'-AMP. 2',3'-Cyclic AMP + H2O <=> 3'-AMP (R03537, EC 3.1.4.16). Catalysed by 2',3'-cyclic-nucleotide 2'-phosphodiesterase / 3'-nucleotidase: LF543_06195, LF543_06465; 2',3'-cyclic-nucleotide 2'-phosphodiesterase: LF543_04665.
3'-AMP => Adenosine. 3'-AMP + H2O <=> Adenosine + Orthophosphate (R01562, EC 3.1.3.6). Catalysed by 2',3'-cyclic-nucleotide 2'-phosphodiesterase / 3'-nucleotidase: LF543_06195, LF543_06465.
2',3'-Cyclic GMP => Guanosine 3'-phosphate. 2',3'-Cyclic GMP + H2O <=> Guanosine 3'-phosphate (R05135, EC 3.1.4.16). Catalysed by 2',3'-cyclic-nucleotide 2'-phosphodiesterase / 3'-nucleotidase: LF543_06195, LF543_06465; 2',3'-cyclic-nucleotide 2'-phosphodiesterase: LF543_04665.
Guanosine 3'-phosphate => Guanosine. Guanosine 3'-phosphate + H2O <=> Guanosine + Orthophosphate (R02148, EC 3.1.3.6). Catalysed by 2',3'-cyclic-nucleotide 2'-phosphodiesterase / 3'-nucleotidase: LF543_06195, LF543_06465.

[Modules complete in this genome]
PRPP biosynthesis, ribose-5P => PRPP (M00005)
